Pyridoxal phosphate biosynthesis in Thermophilibacter immobilis LZLJ-2

Genome GCF_015277515.1 (Actinomycetota); 4 of 8 orthologous groups present.

- PdxB, 4-phosphoerythronate dehydrogenase (COG1052; EC 1.1.1.290): INP52_RS01935 (WP_194371927.1, 334 aa), INP52_RS07755 (WP_194370608.1, 327 aa)
  4-phospho-D-erythronate + NAD(+) = (R)-3-hydroxy-2-oxo-4-phosphooxybutanoate + NADH + H(+)
- dxs, Deoxyxylulose-5-phosphate synthase (COG1154; EC 2.2.1.7): INP52_RS02885 (WP_194372252.1, 586 aa)
  D-glyceraldehyde 3-phosphate + pyruvate + H(+) = 1-deoxy-D-xylulose 5-phosphate + CO2
- pdxA, 4-hydroxy-L-threonine phosphate dehydrogenase PdxA (COG1995; EC 1.1.1.262): INP52_RS01960 (WP_194371938.1, 353 aa)
  4-(phosphooxy)-L-threonine + NAD(+) = 3-amino-2-oxopropyl phosphate + CO2 + NADH
- pdxK, Pyridoxal/pyridoxine/pyridoxamine kinase (COG2240; EC 2.7.1.35): INP52_RS00165 (WP_194371360.1, 293 aa)
  pyridoxal + ATP = pyridoxal 5'-phosphate + ADP + H(+)
Not found in this genome: pdxJ (COG0854), pdxH (COG0259), SNZ1 (COG0214), SNZ2 (COG0311)
